AGORA2 Klebsiella oxytoca ERR2221348: Pyruvate metabolism
Organism: Klebsiella oxytoca ERR2221348
27 reactions and 48 genes.
Reactions are grouped by the subsystem they have in other AGORA2 strains.

reaction | equation | compartment | EC | gene rule | PMID
AACGLYDH: aldehyde dehydrogenase (aminoacetaldehyde, nad[c]) | Aminoacetaldehyde + H2O + NAD+ ⇌ Glycine + 2 H+ + NADH | cytoplasm | 1.2.1.3 | ERR2221348.contigs.RAST.CDS.3209 or ERR2221348.contigs.RAST.CDS.165 | -
ACTD: acetoin dehydrogenase | (R)-Acetoin + NAD+ → Diacetyl + H+ + NADH | cytoplasm | 1.1.1.5 | ERR2221348.contigs.RAST.CDS.3915 | -
AKGS: 2-Oxogluterate synthase | CO2 + NADH + Succinyl-CoA → 2-Oxoglutarate + CoA + NAD+ | cytoplasm | 1.2.4.2, 1.8.1.4, 2.3.1.61 | ERR2221348.contigs.RAST.CDS.2849 or ERR2221348.contigs.RAST.CDS.2848 | -
ALCD19: alcohol dehydrogenase (glycerol) | D-Glyceraldehyde + H+ + NADH ⇌ Glycerol + NAD+ | cytoplasm | 1.1.1.1 | ERR2221348.contigs.RAST.CDS.1928 or ERR2221348.contigs.RAST.CDS.3802 or ERR2221348.contigs.RAST.CDS.2146 or ERR2221348.contigs.RAST.CDS.4423 or ERR2221348.contigs.RAST.CDS.4188 or ERR2221348.contigs.RAST.CDS.2208 or ERR2221348.contigs.RAST.CDS.1504 or ERR2221348.contigs.RAST.CDS.2144 or ERR2221348.contigs.RAST.CDS.1855 | -
LCADi: Lactaldehyde Dehydrogenase | H2O + (S)-lactaldehyde + NAD+ → 2 H+ + L-lactate + NADH | cytoplasm | 1.2.1.22 | ERR2221348.contigs.RAST.CDS.847 or ERR2221348.contigs.RAST.CDS.4549 | -
L_LACD: L-Lactate dehydrogenase, irreversible | 2 Ferricytochrome c + L-lactate → 2 Ferrocytochrome C + 2 H+ + Pyruvate | cytoplasm | - | ERR2221348.contigs.RAST.CDS.4192 or ERR2221348.contigs.RAST.CDS.1779 | -
LDH_D: D-Lactate Dehydrogenase | D-lactate + NAD+ ⇌ H+ + NADH + Pyruvate | cytoplasm | 1.1.1.28 | ERR2221348.contigs.RAST.CDS.4604 or ERR2221348.contigs.RAST.CDS.490 | -
PFL: pyruvate formate lyase | CoA + Pyruvate → Acetyl-CoA + Formate | cytoplasm | 2.3.1.54 | ERR2221348.contigs.RAST.CDS.1307 or ERR2221348.contigs.RAST.CDS.1656 or ERR2221348.contigs.RAST.CDS.1342 or ERR2221348.contigs.RAST.CDS.2566 or ERR2221348.contigs.RAST.CDS.2423 or ERR2221348.contigs.RAST.CDS.2424 or ERR2221348.contigs.RAST.CDS.1308 or ERR2221348.contigs.RAST.CDS.1341 or ERR2221348.contigs.RAST.CDS.1657 | -
ACALD: acetaldehyde dehydrogenase (acetylating) | Acetaldehyde + CoA + NAD+ ⇌ Acetyl-CoA + H+ + NADH | cytoplasm | 1.2.1.10 | ERR2221348.contigs.RAST.CDS.3802 or ERR2221348.contigs.RAST.CDS.5197 or ERR2221348.contigs.RAST.CDS.1304 or ERR2221348.contigs.RAST.CDS.2144 or ERR2221348.contigs.RAST.CDS.2146 | -
ACCOACL: Acetyl-CoA:carbon-dioxide ligase (ADP-forming) | Acetyl-CoA + Carboxybiotin-carboxyl-carrier protein → Holocarboxylase (biotin covalent bound to Lys residue of apoC) + Malonyl-CoA | cytoplasm | 6.4.1.2 | ERR2221348.contigs.RAST.CDS.5278 and ERR2221348.contigs.RAST.CDS.3258 | -
POR4: Pyruvate-flavodoxin oxidoreductase (EC 1.2.7.-) | Acetyl-CoA + CO2 + Reduced ferredoxin ⇌ CoA + Oxidized ferredoxin + H+ + Pyruvate | cytoplasm | 1.2.7.1 | ERR2221348.contigs.RAST.CDS.4615 | -
POX: pyruvate oxidase | H2O + Pyruvate + Ubiquinone-8 → Acetate + CO2 + Ubiquinol-8 | cytoplasm | 1.2.2.2 | ERR2221348.contigs.RAST.CDS.1757 | -
ACKr: acetate kinase | Acetate + ATP ⇌ Acetyl phosphate + ADP | cytoplasm | 2.7.2.1 | ERR2221348.contigs.RAST.CDS.5309 | -
ACYP_2: acylphosphatase (2) | Acetyl phosphate + H2O → Acetate + H+ + phosphate | cytoplasm | 3.6.1.7 | ERR2221348.contigs.RAST.CDS.2491 | -
PTAr: phosphotransacetylase | Acetyl-CoA + phosphate ⇌ Acetyl phosphate + CoA | cytoplasm | 2.3.1.8 | ERR2221348.contigs.RAST.CDS.5308 | -
PYRDC: pyruvate decarboxylase | H+ + Pyruvate → Acetaldehyde + CO2 | cytoplasm | 4.1.1.1 | ERR2221348.contigs.RAST.CDS.5247 | -
FHL: Formate-hydrogen lyase | Formate + H+ → CO2 + Hydrogen | cytoplasm | 1.2.1.2, 1.12.1.2 | - | -
L_LACD2: L-Lactate dehydrogenase (ubiquinone) | L-lactate + Ubiquinone-8 → Pyruvate + Ubiquinol-8 | cytoplasm | 1.1.2.3 | ERR2221348.contigs.RAST.CDS.1779 or ERR2221348.contigs.RAST.CDS.4192 | -
L_LACD3: L-Lactate dehydrogenase (menaquinone) | L-lactate + Menaquinone 8 → Menaquinol 8 + Pyruvate | cytoplasm | 1.1.2.3 | ERR2221348.contigs.RAST.CDS.1779 or ERR2221348.contigs.RAST.CDS.4192 | -
ME2: Malic Enzyme (NADP) | L-malate + NADP+ → CO2 + NADPH + Pyruvate | cytoplasm | 1.1.1.40 | ERR2221348.contigs.RAST.CDS.5189 | -
PPCr: phosphoenolpyruvate carboxylase, reversible | H+ + Oxaloacetate + phosphate ⇌ CO2 + H2O + Phosphoenolpyruvate | cytoplasm | 4.1.1.31 | ERR2221348.contigs.RAST.CDS.892 | -
DHAPT: Dihydroxyacetone phosphotransferase | glycerone + Phosphoenolpyruvate → Dihydroxyacetone phosphate + Pyruvate | cytoplasm | 2.7.1.121 | ERR2221348.contigs.RAST.CDS.349 or ERR2221348.contigs.RAST.CDS.349 or ERR2221348.contigs.RAST.CDS.349 or ERR2221348.contigs.RAST.CDS.350 or ERR2221348.contigs.RAST.CDS.349 or ERR2221348.contigs.RAST.CDS.351 | -
MGSA: Methylglyoxal Synthase | Dihydroxyacetone phosphate → methylglyoxal + phosphate | cytoplasm | 4.2.3.3 | ERR2221348.contigs.RAST.CDS.1394 | -
LGTHL: Lactoylglutathione Lyase | Reduced glutathione + methylglyoxal → (R)-S-lactoylglutathionate(1-) | cytoplasm | 4.4.1.5 | ERR2221348.contigs.RAST.CDS.3517 or ERR2221348.contigs.RAST.CDS.3995 | -
GLYOX: Hydroxyacylglutathione Hydrolase | H2O + (R)-S-lactoylglutathionate(1-) → Reduced glutathione + H+ + D-lactate | cytoplasm | 3.1.2.6 | ERR2221348.contigs.RAST.CDS.438 | -
D_LACD: D-Lactate dehydrogenase irreversible | 2 Ferricytochrome c + D-lactate → 2 Ferrocytochrome C + 2 H+ + Pyruvate | cytoplasm | 1.1.2.4, 1.1.2.5 | ERR2221348.contigs.RAST.CDS.4604 or ERR2221348.contigs.RAST.CDS.490 | -
LDH_D2: D-lactate dehydrogenase | D-lactate + Ubiquinone-8 → Pyruvate + Ubiquinol-8 | cytoplasm | 1.1.2.4 | ERR2221348.contigs.RAST.CDS.4604 or ERR2221348.contigs.RAST.CDS.490 | -

Genes: ERR2221348.contigs.RAST.CDS.3209, ERR2221348.contigs.RAST.CDS.165, ERR2221348.contigs.RAST.CDS.3802, ERR2221348.contigs.RAST.CDS.5197, ERR2221348.contigs.RAST.CDS.1304, ERR2221348.contigs.RAST.CDS.2144, ERR2221348.contigs.RAST.CDS.2146, ERR2221348.contigs.RAST.CDS.5278, ERR2221348.contigs.RAST.CDS.3258, ERR2221348.contigs.RAST.CDS.5309, ERR2221348.contigs.RAST.CDS.3915, ERR2221348.contigs.RAST.CDS.2491, ERR2221348.contigs.RAST.CDS.2849, ERR2221348.contigs.RAST.CDS.2848, ERR2221348.contigs.RAST.CDS.1928, ERR2221348.contigs.RAST.CDS.4423, ERR2221348.contigs.RAST.CDS.4188, ERR2221348.contigs.RAST.CDS.2208, ERR2221348.contigs.RAST.CDS.1504, ERR2221348.contigs.RAST.CDS.1855, ERR2221348.contigs.RAST.CDS.349, ERR2221348.contigs.RAST.CDS.350, ERR2221348.contigs.RAST.CDS.351, ERR2221348.contigs.RAST.CDS.4604, ERR2221348.contigs.RAST.CDS.490, ERR2221348.contigs.RAST.CDS.438, ERR2221348.contigs.RAST.CDS.847, ERR2221348.contigs.RAST.CDS.4549, ERR2221348.contigs.RAST.CDS.3517, ERR2221348.contigs.RAST.CDS.3995, ERR2221348.contigs.RAST.CDS.4192, ERR2221348.contigs.RAST.CDS.1779, ERR2221348.contigs.RAST.CDS.5189, ERR2221348.contigs.RAST.CDS.1394, ERR2221348.contigs.RAST.CDS.1307, ERR2221348.contigs.RAST.CDS.1656, ERR2221348.contigs.RAST.CDS.1342, ERR2221348.contigs.RAST.CDS.2566, ERR2221348.contigs.RAST.CDS.2423, ERR2221348.contigs.RAST.CDS.2424, ERR2221348.contigs.RAST.CDS.1308, ERR2221348.contigs.RAST.CDS.1341, ERR2221348.contigs.RAST.CDS.1657, ERR2221348.contigs.RAST.CDS.4615, ERR2221348.contigs.RAST.CDS.1757, ERR2221348.contigs.RAST.CDS.892, ERR2221348.contigs.RAST.CDS.5308, ERR2221348.contigs.RAST.CDS.5247